AGORA2 Shigella dysenteriae Sd197: Galactose metabolism
Organism: Shigella dysenteriae Sd197
9 reactions and 10 genes.

1. 2-dehydro-3-deoxy-6-phosphogalactonate aldolase (DDPGALA), EC 4.1.2.21
   2-Dehydro-3-deoxy-D-galactonate 6-phosphate <=> Glyceraldehyde 3-phosphate + Pyruvate  (cytosol)
   Genes: g.231.peg.3120
   MetaNetX MNXR55208

2. Tagatose-bisphosphate aldolase (TGBPA), EC 4.1.2.40
   D-Tagatose 1,6-biphosphate <=> Dihydroxyacetone phosphate + Glyceraldehyde 3-phosphate  (cytosol)
   Genes: g.231.peg.1606
   MetaNetX MNXR51075

3. galactose-6-phosphate isomerase (GAL6PI), EC 5.3.1.26
   6-Phospho-D-galactose <=> D-Tagatose 6-phosphate  (cytosol)
   Genes: g.231.peg.72
   MetaNetX MNXR55526

4. Galactitol-1-phosphate dehydrogenase (GLTPD), EC 1.1.1.251
   Galactitol 1-phosphate + NAD+ <=> H+ + NADH + D-Tagatose 6-phosphate  (cytosol)
   Genes: g.231.peg.1052 or g.231.peg.1052
   MetaNetX MNXR2713

5. UTP-Glucose-1-Phosphate Uridylyltransferase (GALU), EC 2.7.7.9
   D-Glucose 1-phosphate + H+ + UTP <=> Diphosphate + UDPglucose  (cytosol)
   Genes: g.231.peg.871 or g.231.peg.1979
   MetaNetX MNXR69105

6. UDPglucose 4-Epimerase (UDPG4E), EC 5.1.3.2
   UDPglucose <=> UDP-D-galactose(2-)  (cytosol)
   Genes: g.231.peg.5110
   KEGG R00291; MetaNetX MNXR105057

7. Galactose-1-Phosphate Uridylyltransferase (GALT), EC 2.7.7.10, 2.7.7.64
   D-galactopyranose 1-phosphate + H+ + UTP <=> Diphosphate + UDP-D-galactose(2-)  (cytosol)
   Genes: g.231.peg.5590
   Rhea 14212; KEGG R00502; MetaNetX MNXR100014

8. b-galactosidase (LACZ), EC 3.2.1.23
   H2O + Lactose => D-Galactose + D-glucose  (cytosol)
   Genes: g.231.peg.3665 or g.231.peg.3665
   MetaNetX MNXR93705

9. Galactokinase (GALK), EC 2.7.1.6
   ATP + D-Galactose => ADP + D-galactopyranose 1-phosphate + H+  (cytosol)
   Genes: g.231.peg.5475
   MetaNetX MNXR32659